Hydrogen sulfide biosynthesis in Gordonia effusa NBRC 100432

Class: Sulfur metabolism. Proteins placed by automatic annotation (unreviewed entries).

Sub-pathway: sulfite from sulfate
Step 1 of 3: sulfate adenylyltransferase (EC 2.7.7.4); adenylyl-sulfate kinase (EC 2.7.1.25). Genes: cysC (GOEFS_041_00500, H0QYJ5), cysC (GOEFS_098_00310, H0R4G4)
  sulfate + ATP + H(+) = adenosine 5'-phosphosulfate + diphosphate [RHEA:18133]
  adenosine 5'-phosphosulfate + ATP = 3'-phosphoadenylyl sulfate + ADP + H(+) [RHEA:24152]
